Lysine degradation - Parerythrobacter aurantius
KEGG pathway paui00310
Organism: Parerythrobacter aurantius (Prokaryotes > Bacteria > Alphaproteobacteria > Parerythrobacter)
Projected from a reference pathway through KEGG orthologs, so not all of it need apply to this organism.
Only part of this genome's gene assignments is listed here.
Class: Metabolism > Amino acid metabolism

## Reactions
[Dihydrolipoyllysine-residue succinyltransferase] S-glutaryldihydrolipoyllysine => Glutaryl-CoA. Glutaryl-CoA + Enzyme N6-(dihydrolipoyl)lysine <=> CoA + [Dihydrolipoyllysine-residue succinyltransferase] S-glutaryldihydrolipoyllysine (R02571, EC 2.3.1.61). Catalysed by 2-oxoglutarate dehydrogenase E2 component (dihydrolipoamide succinyltransferase): odhB (WAB17_10235).
Enzyme N6-(dihydrolipoyl)lysine => Enzyme N6-(lipoyl)lysine. Enzyme N6-(dihydrolipoyl)lysine + NAD+ <=> Enzyme N6-(lipoyl)lysine + NADH + H+ (R07618, EC 1.8.1.4). Catalysed by dihydrolipoyl dehydrogenase: lpdA (WAB17_10225), lpdA (WAB17_12010).
